IAA biosynthesis VI (via indole-3-acetamide)

Organism: Erythranthe guttata
Source: Plant Reactome R-MGU-1119388; GO: obsolete indoleacetic acid biosynthetic process via tryptophan (GO:0009848)

Inferred computationally, by protein orthology, from the curated rice pathway; names of forms and residue numbers follow that pathway's proteins.

Part of: Hormone signaling, transport, and metabolism

Steps:

Step 1. indole acetamide hydrolase/amidase
indole-3-acetamide + H2O => IAA + NH3
Location: cytosol
Catalysed by: Homologues of amidase family protein (LOC_OS04G02754.1), amidase activity (EC 3.5.1.4)
Where:
  IAA = indole-3-acetic acid
  Homologues of amidase family protein (LOC_OS04G02754.1) = any of Migut.F01717.1, Migut.N01072.1

Members (2): Migut.F01717.1, Migut.N01072.1